Riboflavin/FAD biosynthesis in Polaribacter MED152

Genome GCF_000152945.2 (Bacteroidota); 7 of 12 orthologous groups present.

- ribA, GTP cyclohydrolase II (COG0807; EC 3.5.4.25): MED152_RS01865 (WP_015480150.1, 380 aa)
  GTP + 4 H2O = 2,5-diamino-6-hydroxy-4-(5-phosphoribosylamino)-pyrimidine + formate + 2 phosphate + 3 H(+)
- RibD1, Diaminohydroxyphosphoribosylaminopyrimidine deaminase (COG0117; EC 3.5.4.26): MED152_RS13190 (WP_015482397.1, 337 aa)
  2,5-diamino-6-hydroxy-4-(5-phosphoribosylamino)-pyrimidine + H2O + H(+) = 5-amino-6-(5-phospho-D-ribosylamino)uracil + NH4(+)
- RibD2, 5-amino-6-(5-phosphoribosylamino)uracil reductase (COG1985; EC 1.1.1.193): MED152_RS13190 (WP_015482397.1, 337 aa)
  5-amino-6-(5-phospho-D-ribitylamino)uracil + NADP(+) = 5-amino-6-(5-phospho-D-ribosylamino)uracil + NADPH + H(+)
- RibB, 3,4-dihydroxy-2-butanone 4-phosphate synthase (COG0108; EC 4.1.99.12): MED152_RS01865 (WP_015480150.1, 380 aa)
  D-ribulose 5-phosphate = (2S)-2-hydroxy-3-oxobutyl phosphate + formate + H(+)
- RibE, 6,7-dimethyl-8-ribityllumazine synthase (COG0054; EC 2.5.1.78): MED152_RS01325 (WP_015480042.1, 168 aa)
  (2S)-2-hydroxy-3-oxobutyl phosphate + 5-amino-6-(D-ribitylamino)uracil = 6,7-dimethyl-8-(1-D-ribityl)lumazine + phosphate + 2 H2O + H(+)
- RibC, Riboflavin synthase (COG0307; EC 2.5.1.9): MED152_RS09155 (WP_015481587.1, 195 aa)
  2 6,7-dimethyl-8-(1-D-ribityl)lumazine + H(+) = 5-amino-6-(D-ribitylamino)uracil + riboflavin
- RibF1, FAD synthase (COG0196; EC 2.7.7.2): MED152_RS08900 (WP_015481537.1, 310 aa)
  FMN + ATP + H(+) = FAD + diphosphate
Not found in this genome: gch3 (COG2429), ArfB (COG1402), RibCA (COG1731), RifK (COG1339), RibL (COG0615)
